A KEGG organism pathway
Organism: Halalkalicoccus jeotgali (Prokaryotes > Archaea > Methanobacteriota > Halalkalicoccus)
The steps and any description are KEGG's general ones. This genome's genes are matched to them by orthology.

## Genes
* HacjB3_06165: DNA primase [K02316; EC 2.7.7.101]
* HacjB3_14125: ribonuclease H [K03469; EC 3.1.26.4]
* rnhB (HacjB3_04630): ribonuclease HII [K03470; EC 3.1.26.4]
* ligA (HacjB3_00855): NAD-dependent DNA ligase LigA [K01972; EC 6.5.1.2]
* HacjB3_12165: DNA-directed DNA polymerase type II [K02319; EC 2.7.7.7]
* HacjB3_16936: DNA polymerase I [K02319; EC 2.7.7.7]
* HacjB3_00675: DNA-directed DNA polymerase [K02323; EC 2.7.7.7]
* HacjB3_00595: DNA polymerase D polymerase subunit DP2 [K02322; EC 2.7.7.7]
* HacjB3_00215: MCM family protein [K10726; EC 5.6.2.3]
* HacjB3_07360: DNA primase, small subunit [K02683; EC 2.7.7.102]
* HacjB3_02040: DNA primase, large subunit [K18882]
* HacjB3_14720: replication factor A [K07466]
* HacjB3_02015: Proliferating cell nuclear antigen, PCNA [K04802]
* HacjB3_05215: Proliferating cell nuclear antigen, PCNA [K04802]
* rfc (HacjB3_01150): replication factor C small subunit [K04801]
* HacjB3_02135: replication factor C small subunit 2 [K04801]
* HacjB3_06695: replication factor C large subunit [K04800]
* HacjB3_09135: DNA replication factor Dna2 [K10742; EC 5.6.2.3, 3.1.-.-]
* HacjB3_08280: flap endonuclease-1 [K04799; EC 3.1.-.-]

The pathway described above: DNA replication - Halalkalicoccus jeotgali
KEGG pathway hje03030
Class: Genetic Information Processing > Replication and repair

A complex network of interacting proteins and enzymes is required for DNA replication. Generally, DNA replication follows a multistep enzymatic pathway. At the DNA replication fork, a DNA helicase (DnaB or MCM complex) precedes the DNA synthetic machinery and unwinds the duplex parental DNA in cooperation with the SSB or RPA. On the leading strand, replication occurs continuously in a 5 to 3 direction, whereas on the lagging strand, DNA replication occurs discontinuously by synthesis and joining of short Okazaki fragments. In prokaryotes, the leading strand replication apparatus consists of a DNA polymerase (pol III core), a sliding clamp (beta), and a clamp loader (gamma delta complex). The DNA primase (DnaG) is needed to form RNA primers. Normally, during replication of the lagging-strand DNA template, an RNA primer is removed either by an RNase H or by the 5 to 3 exonuclease activity of DNA pol I, and the DNA ligase joins the Okazaki fragments. In eukaryotes, three DNA polymerases (alpha, delta, and epsilon) have been identified. DNA primase forms a permanent complex with DNA polymerase alpha. PCNA and RFC function as a clamp and a clamp loader. FEN 1 and RNase H1 remove the RNA from the Okazaki fragments and DNA ligase I joins the DNA.
